Redox homeostasis > ascorbate-based redox regulation > ascorbate metabolism > L-galactose biosynthesis pathway > phosphomannose isomerase (PMI)
Oropetium thomaeum, MapMan bin assignment (PLAZA 5.0)

Identifier: 10.5.6.1.1
Parent bin: Redox homeostasis > ascorbate-based redox regulation > ascorbate metabolism > L-galactose biosynthesis pathway

Genes assigned to this bin (1):
- Ot_Chr3_g06999
